Organism: Paenibacillus silvestris. Proteins placed by automatic annotation (unreviewed entries).

Other members. Genes: shc (GQF01_33070, A0A6L8V9M3)

Pathway: hopanoid biosynthesis (secondary metabolite biosynthesis) in Paenibacillus silvestris.
